FMN biosynthesis in Christiangramia salexigens

Class: Cofactor biosynthesis. Proteins placed by automatic annotation (unreviewed entries).

Sub-pathway: FMN from riboflavin (ATP route)
Step 1 of 1: riboflavin kinase (EC 2.7.1.26); FAD synthase (EC 2.7.7.2). Genes: LPB144_09550 (A0A1L3J687)
  riboflavin + ATP = FMN + ADP + H(+) [RHEA:14357]
  FMN + ATP + H(+) = FAD + diphosphate [RHEA:17237]
